Riboflavin metabolism in Methylovorus glucosotrophus SIP3-4
Subsystem of KBase model GCF_000023745.1, a genome-scale metabolic model of Methylovorus glucosotrophus SIP3-4. It holds 9 reactions and 7 genes.
The model file names no subsystems; reactions are grouped by the subsystem or pathway that their identifiers have in BiGG, VMH, KEGG or MetaCyc, so a group may be only a fragment of its pathway.

reaction | equation | compartment | EC | gene rule | PMID
rxn05040_c0: D-ribulose 5-phosphate formate-lyase (L-3,4-dihydroxybutan-2-one 4-phosphate-forming) | D-Ribulose5-phosphate → Formate + H+ + 3-4-dihydroxy-2-butanone4-phosphate | cytosol | 4.1.99.12 | MSIP34_RS09745 and MSIP34_RS03200 and MSIP34_RS09905 | -
rxn03080_c0: 5-amino-6-(D-ribitylamino)uracil butanedionetransferase | 4--1-D-Ribitylamino-5-aminouracil + 3-4-dihydroxy-2-butanone4-phosphate ⇌ 2 H2O + Phosphate + H+ + 6-7-Dimethyl-8--1-D-ribityllumazine | cytosol | 2.5.1.78 | MSIP34_RS11350 | -
rxn00048_c0: 6,7-Dimethyl-8-(1-D-ribityl)lumazine:6,7-dimethyl-8-(1-D-ribityl)lumazine 2,3-butanediyltransferase | H+ + 2 6-7-Dimethyl-8--1-D-ribityllumazine → Riboflavin + 4--1-D-Ribitylamino-5-aminouracil | cytosol | 2.5.1.9 | MSIP34_RS03205 | -
rxn00392_c0: ATP:riboflavin 5'-phosphotransferase | ATP + Riboflavin ⇌ ADP + FMN + H+ | cytosol | 2.7.1.26 | MSIP34_RS02650 | -
rxn00122_c0: ATP:FMN adenylyltransferase | ATP + FMN → PPi + FAD | cytosol | 2.7.7.2 | MSIP34_RS02650 | -
rxn00300_c0: GTP 7,8-8,9-dihydrolase (diphosphate-forming) | 3 H2O + GTP → PPi + Formate + 3 H+ + 2,5-Diamino-6-(5'-phosphoribosylamino)-4-pyrimidineone | cytosol | 3.5.4.25 | MSIP34_RS09745 and MSIP34_RS09905 and MSIP34_RS03200 | -
rxn02475_c0: 2,5-Diamino-6-hydroxy-4-(5-phosphoribosylamino)-pyrimidine 2-aminohydrolase | H2O + H+ + 2,5-Diamino-6-(5'-phosphoribosylamino)-4-pyrimidineone → NH3 + 5-Amino-6--5-phosphoribosylaminouracil | cytosol | 3.5.4.26 | MSIP34_RS04260 | -
rxn02474_c0: 5-amino-6-(5-phosphoribitylamino)uracil:NADP+ 1'-oxidoreductase | NADP + 5-Amino-6--5-phosphoribitylaminouracil ⇌ NADPH + H+ + 5-Amino-6--5-phosphoribosylaminouracil | cytosol | 1.1.1.193 | MSIP34_RS04260 | -
rxn05039_c0: pyrimidine phosphatase | H2O + 5-Amino-6--5-phosphoribitylaminouracil → Phosphate + 4--1-D-Ribitylamino-5-aminouracil | cytosol | 3.1.3.-, 3.1.3.104 | - | -

Genes: MSIP34_RS09745, MSIP34_RS03200, MSIP34_RS09905, MSIP34_RS02650, MSIP34_RS11350, MSIP34_RS03205, MSIP34_RS04260